Organism: Arabidopsis thaliana
Source: PlantRegMap

Targets from ChIP-seq or literature (6):
CDKB1;1 CLV1 CLV3 SNC1 STM WUS

Regulon: CDC5 targets
Transcription factor gene: AT1G09770
